D-ribose degradation in Clostridium argentinense CDC 2741

Class: Carbohydrate metabolism. Proteins placed by automatic annotation (unreviewed entries).

Sub-pathway: D-ribose 5-phosphate from beta-D-ribopyranose
Step 2 of 2: ribokinase (EC 2.7.1.15). Genes: rbsK (U732_952, A0A0C1UBJ4)
  D-ribose + ATP = D-ribose 5-phosphate + ADP + H(+) [RHEA:13697]
